One subsystem of Path2Models BMID000000141464, a genome-scale metabolic model of Arabidopsis lyrata subsp. lyrata: 12 reactions and 33 genes.
The model assigns no subsystems; reactions are grouped by the KEGG pathway of their KEGG reaction, so a group may be only a fragment of its pathway. Arrows are two-way because the pipeline did not curate directions.

- H(+) + 3'-phosphoadenosine-5'-phosphosulfate + ADP <-> adenosine 5'-phosphosulfate + ATP in the intracellular. ATP:adenylylsulfate 3'-phosphotransferase (EC 2.7.1.25), encoded by LOC9326421 or LOC9319450 or LOC9319922 or LOC9304334 or LOC9299710 or LOC9302772 or LOC9320483 or LOC9302967 or LOC9309460 or LOC9308804 or LOC9300404 or LOC9302658 or LOC9300956 or LOC9300957. KEGG R00509.
- H(+) + ATP + sulfate <-> diphosphate(3-) + adenosine 5'-phosphosulfate in the intracellular. ATP:sulfate adenylyltransferase (EC 2.7.7.4), encoded by LOC9326421 or LOC9319450 or LOC9304334 or LOC9299710. KEGG R00529.
- H2O + 3'-phosphoadenosine-5'-phosphosulfate <-> adenosine 5'-phosphosulfate + phosphate in the intracellular. 3'-Phospho-5'-adenylyl sulfate 3'-phosphohydrolase (EC 3.1.3.7), encoded by LOC9309460 or LOC9308804 or LOC9300404 or LOC9302658 or LOC9300956 or LOC9300957 or LOC9326421 or LOC9319450 or LOC9319922 or LOC9304334 or LOC9299710 or LOC9302772 or LOC9320483 or LOC9302967. KEGG R00508.
- H(+) + sulfate + ADP <-> adenosine 5'-phosphosulfate + phosphate in the intracellular. ADP:sulfate adenylyltransferase (EC 2.7.7.5), encoded by LOC9326421 or LOC9319450 or LOC9304334 or LOC9299710. KEGG R00530.
- H2O + adenosine 5'-phosphosulfate <-> 2 H(+) + AMP + sulfate in the intracellular. Adenylylsulfate sulfohydrolase (EC 3.6.2.1), encoded by LOC9326421 or LOC9319450 or LOC9304334 or LOC9299710. KEGG R00531.
- H2O + dioxygen + HSO(3)(-) <-> H(+) + hydrogen peroxide + sulfate in the intracellular. Sulfite:oxygen oxidoreductase (EC 1.8.3.1), encoded by LOC9320319. KEGG R00533.
- acetate + L-cysteine zwitterion <-> O-acetyl-L-serine zwitterion + hydrogen sulfide in the intracellular. O3-acetyl-L-serine:hydrogen-sulfide 2-amino-2-carboxyethyltransferase (EC 2.5.1.47, 2.5.1.49, 2.5.1.65, 4.2.99.8), encoded by LOC9319436 or LOC9314356 or LOC9319720 or LOC9312681 or LOC9308372 or LOC9310481 or LOC9306346 or LOC9330598 or LOC9320466 or LOC9318452 or LOC9317995. KEGG R00897.
- CoA + O-acetyl-L-serine zwitterion <-> acetyl-CoA(4-) + L-serine in the intracellular. acetyl-CoA:L-serine O-acetyltransferase (EC 2.3.1.30), encoded by LOC9327924 or LOC9320139 or LOC9300554 or LOC9321010 or LOC9305146. KEGG R00586.
- O-succinyl-L-homoserinate(1-) + hydrogen sulfide <-> homocysteine zwitterion + succinate(2-) in the intracellular. O4-succinyl-L-homoserine:hydrogen sulfide S-(3-amino-3-carboxypropyl)transferase (EC 2.5.1.-, 2.5.1.48, 4.2.99.9), encoded by LOC9318266. KEGG R01288.
- 8 H(+) + 3 reduced ferredoxin + HSO(3)(-) <-> 3 oxidized ferredoxin + 3 H2O + hydrogen sulfide in the intracellular. Hydrogen-sulfide:ferredoxin oxidoreductase (EC 1.8.7.1), encoded by LOC9307173. KEGG R00859.
- 3 H2O + 3 NADP(+) + hydrogen sulfide <-> 3 H(+) + 3 NADPH + HSO(3)(-) in the intracellular. hydrogen-sulfide:NADP+ oxidoreductase (EC 1.8.1.2, 1.8.2.2), encoded by LOC9307173. KEGG R00858.
- 3 H2O + hydrogen sulfide + an oxidized electron acceptor <-> 6 H(+) + AH2 + HSO(3)(-) in the intracellular. hydrogen-sulfide:acceptor oxidoreductase (EC 1.8.99.1), encoded by LOC9307173. KEGG R00861.

Genes: LOC9326421, LOC9319450, LOC9304334, LOC9299710, LOC9319922, LOC9302772, LOC9320483, LOC9302967, LOC9309460, LOC9308804, LOC9300404, LOC9302658, LOC9300956, LOC9300957, LOC9318266, LOC9319436, LOC9314356, LOC9319720, LOC9312681, LOC9308372, LOC9310481, LOC9306346, LOC9330598, LOC9320466, LOC9318452, LOC9317995, LOC9327924, LOC9320139, LOC9300554, LOC9321010, LOC9305146, LOC9307173, LOC9320319

Subsystem: Sulfur metabolism